# Peptidoglycan biosynthesis - Vibrio gazogenes
KEGG pathway vga00550
Organism: Vibrio gazogenes (Prokaryotes > Bacteria > other Gammaproteobacteria > Vibrio)
The steps and any description are KEGG's general ones. This genome's genes are matched to them by orthology.
Class: Metabolism > Glycan biosynthesis and metabolism

Peptidoglycan is a macromolecule made of long aminosugar strands cross-linked by short peptides. It forms the cell wall in bacteria surrounding the cytoplasmic membrane. The glycan strands are typically comprised of repeating N-acetylglucosamine (GlcNAc) and N-acetylmuramic acid (MurNAc) disaccharides. Each MurNAc is linked to a peptide of three to five amino acid residues. Disaccharide subunits are first assembled on the cytoplasmic side of the bacterial membrane on a polyisoprenoid anchor (lipid I and II). Polymerization of disaccharide subunits by transglycosylases and cross-linking of glycan strands by transpeptidases occur on the other side of the membrane. Bacterial cell wall biosynthesis inhibitors form a major class of antibiotics.

Reactions:
  UDP-N-acetyl-alpha-D-glucosamine => UDP-N-acetyl-3-(1-carboxyvinyl)-D-glucosamine. Phosphoenolpyruvate + UDP-N-acetyl-alpha-D-glucosamine <=> UDP-N-acetyl-3-(1-carboxyvinyl)-D-glucosamine + Orthophosphate (R00660, EC 2.5.1.7). Catalysed by UDP-N-acetylglucosamine 1-carboxyvinyltransferase: BSQ33_10975.
  UDP-N-acetyl-3-(1-carboxyvinyl)-D-glucosamine => UDP-N-acetylmuramate. UDP-N-acetylmuramate + NAD+ <=> UDP-N-acetyl-3-(1-carboxyvinyl)-D-glucosamine + NADH + H+ (R03191, EC 1.3.1.98). Catalysed by UDP-N-acetylmuramate dehydrogenase: BSQ33_07325.
  UDP-N-acetylmuramate => UDP-N-acetylmuramoyl-L-alanine. ATP + UDP-N-acetylmuramate + L-Alanine <=> ADP + Orthophosphate + UDP-N-acetylmuramoyl-L-alanine (R03193, EC 6.3.2.8). Catalysed by UDP-N-acetylmuramate--alanine ligase: BSQ33_05285.
  UDP-N-acetylmuramoyl-L-alanine => UDP-N-acetylmuramoyl-L-alanyl-D-glutamate. ATP + UDP-N-acetylmuramoyl-L-alanine + D-Glutamate <=> ADP + Orthophosphate + UDP-N-acetylmuramoyl-L-alanyl-D-glutamate (R02783, EC 6.3.2.9). Catalysed by UDP-N-acetylmuramoylalanine--D-glutamate ligase: murD (BSQ33_05300).
  UDP-N-acetylmuramoyl-L-alanyl-gamma-D-glutamyl-L-lysine + D-Alanyl-D-alanine => UDPMurNAc(oyl-L-Ala-D-gamma-Glu-L-Lys-D-Ala-D-Ala). ATP + UDP-N-acetylmuramoyl-L-alanyl-gamma-D-glutamyl-L-lysine + D-Alanyl-D-alanine <=> ADP + Orthophosphate + UDPMurNAc(oyl-L-Ala-D-gamma-Glu-L-Lys-D-Ala-D-Ala) (R04573, EC 6.3.2.10). Catalysed by UDP-N-acetylmuramoyl-tripeptide--D-alanyl-D-alanine ligase: BSQ33_05310.
  UDPMurNAc(oyl-L-Ala-D-gamma-Glu-L-Lys-D-Ala-D-Ala) + di-trans,poly-cis-Undecaprenyl phosphate => MurAc(oyl-L-Ala-D-gamma-Glu-L-Lys-D-Ala-D-Ala)-diphospho-undecaprenol. UDPMurNAc(oyl-L-Ala-D-gamma-Glu-L-Lys-D-Ala-D-Ala) + di-trans,poly-cis-Undecaprenyl phosphate <=> UMP + MurAc(oyl-L-Ala-D-gamma-Glu-L-Lys-D-Ala-D-Ala)-diphospho-undecaprenol (R05629, EC 2.7.8.13). Catalysed by phospho-N-acetylmuramoyl-pentapeptide-transferase: BSQ33_05305.
  MurAc(oyl-L-Ala-D-gamma-Glu-L-Lys-D-Ala-D-Ala)-diphospho-undecaprenol => Undecaprenyl-diphospho-N-acetylmuramoyl-(N-acetylglucosamine)-L-alanyl-gamma-D-glutamyl-L-lysyl-D-alanyl-D-alanine. MurAc(oyl-L-Ala-D-gamma-Glu-L-Lys-D-Ala-D-Ala)-diphospho-undecaprenol + UDP-N-acetyl-alpha-D-glucosamine <=> Undecaprenyl-diphospho-N-acetylmuramoyl-(N-acetylglucosamine)-L-alanyl-gamma-D-glutamyl-L-lysyl-D-alanyl-D-alanine + UDP (R05662, EC 2.4.1.227). Catalysed by UDP-N-acetylglucosamine--N-acetylmuramyl-(pentapeptide) pyrophosphoryl-undecaprenol N-acetylglucosamine transferase: BSQ33_05290.
  UDP-N-acetylmuramoyl-L-alanyl-D-glutamate => UDP-N-acetylmuramoyl-L-alanyl-gamma-D-glutamyl-meso-2,6-diaminopimelate. ATP + UDP-N-acetylmuramoyl-L-alanyl-D-glutamate + meso-2,6-Diaminoheptanedioate <=> ADP + Orthophosphate + UDP-N-acetylmuramoyl-L-alanyl-gamma-D-glutamyl-meso-2,6-diaminopimelate (R02788, EC 6.3.2.13). Catalysed by UDP-N-acetylmuramoyl-L-alanyl-D-glutamate--2,6-diaminopimelate ligase: BSQ33_05315.
  UDP-N-acetylmuramoyl-L-alanyl-gamma-D-glutamyl-meso-2,6-diaminopimelate + D-Alanyl-D-alanine => UDP-N-acetylmuramoyl-L-alanyl-D-glutamyl-6-carboxy-L-lysyl-D-alanyl-D-alanine. ATP + UDP-N-acetylmuramoyl-L-alanyl-gamma-D-glutamyl-meso-2,6-diaminopimelate + D-Alanyl-D-alanine <=> ADP + Orthophosphate + UDP-N-acetylmuramoyl-L-alanyl-D-glutamyl-6-carboxy-L-lysyl-D-alanyl-D-alanine (R04617, EC 6.3.2.10). Catalysed by UDP-N-acetylmuramoyl-tripeptide--D-alanyl-D-alanine ligase: BSQ33_05310.
  UDP-N-acetylmuramoyl-L-alanyl-D-glutamyl-6-carboxy-L-lysyl-D-alanyl-D-alanine + di-trans,poly-cis-Undecaprenyl phosphate => Undecaprenyl-diphospho-N-acetylmuramoyl-L-alanyl-D-glutamyl-meso-2,6-diaminopimeloyl-D-alanyl-D-alanine. UDP-N-acetylmuramoyl-L-alanyl-D-glutamyl-6-carboxy-L-lysyl-D-alanyl-D-alanine + di-trans,poly-cis-Undecaprenyl phosphate <=> UMP + Undecaprenyl-diphospho-N-acetylmuramoyl-L-alanyl-D-glutamyl-meso-2,6-diaminopimeloyl-D-alanyl-D-alanine (R05630, EC 2.7.8.13). Catalysed by phospho-N-acetylmuramoyl-pentapeptide-transferase: BSQ33_05305.
  Undecaprenyl-diphospho-N-acetylmuramoyl-L-alanyl-D-glutamyl-meso-2,6-diaminopimeloyl-D-alanyl-D-alanine => Undecaprenyl-diphospho-N-acetylmuramoyl-(N-acetylglucosamine)-L-alanyl-D-glutamyl-meso-2,6-diaminopimeloyl-D-alanyl-D-alanine. Undecaprenyl-diphospho-N-acetylmuramoyl-L-alanyl-D-glutamyl-meso-2,6-diaminopimeloyl-D-alanyl-D-alanine + UDP-N-acetyl-alpha-D-glucosamine <=> Undecaprenyl-diphospho-N-acetylmuramoyl-(N-acetylglucosamine)-L-alanyl-D-glutamyl-meso-2,6-diaminopimeloyl-D-alanyl-D-alanine + UDP (R05032, EC 2.4.1.227). Catalysed by UDP-N-acetylglucosamine--N-acetylmuramyl-(pentapeptide) pyrophosphoryl-undecaprenol N-acetylglucosamine transferase: BSQ33_05290.
  UDP-N-acetyl-3-(1-carboxyvinyl)-D-glucosamine => UDP-N-acetylmuramate. UDP-N-acetylmuramate + NADP+ <=> UDP-N-acetyl-3-(1-carboxyvinyl)-D-glucosamine + NADPH + H+ (R03192, EC 1.3.1.98). Catalysed by UDP-N-acetylmuramate dehydrogenase: BSQ33_07325.
  D-Alanine <=> D-Alanyl-D-alanine. ATP + 2 D-Alanine <=> ADP + Orthophosphate + D-Alanyl-D-alanine (R01150, EC 6.3.2.4). Catalysed by D-alanine-D-alanine ligase: BSQ33_17420.
  trans,trans-Farnesyl diphosphate => di-trans,poly-cis-Undecaprenyl diphosphate. trans,trans-Farnesyl diphosphate + 8 Isopentenyl diphosphate <=> di-trans,poly-cis-Undecaprenyl diphosphate + 8 Diphosphate (R06447, EC 2.5.1.31). Catalysed by undecaprenyl diphosphate synthase: BSQ33_04745.
  di-trans,poly-cis-Undecaprenyl diphosphate => di-trans,poly-cis-Undecaprenyl phosphate. di-trans,poly-cis-Undecaprenyl diphosphate + H2O <=> di-trans,poly-cis-Undecaprenyl phosphate + Orthophosphate (R05627, EC 3.6.1.27). Catalysed by undecaprenyl-diphosphatase: BSQ33_05720; undecaprenyl-diphosphatase: BSQ33_11180.

Other genes on the map:
  BSQ33_10320: penicillin-sensitive transpeptidase [K05366; EC 2.4.99.28, 3.4.16.4]
  BSQ33_11725: penicillin-binding protein 1B [K05365; EC 2.4.99.28, 3.4.16.4]
  BSQ33_14660: penicillin-binding protein 1C [K05367; EC 2.4.99.28]
  BSQ33_13615: penicillin-binding protein 2 [K05515; EC 3.4.16.4]
  BSQ33_05320: peptidoglycan glycosyltransferase FtsI [K03587; EC 3.4.16.4]
  BSQ33_13600: D-alanyl-D-alanine carboxypeptidase [K07258; EC 3.4.16.4]
  BSQ33_11780: serine-type D-Ala-D-Ala carboxypeptidase [K07259; EC 3.4.16.4, 3.4.21.-]
